EMBL GEMs Peptococcus niger DSM 20475: Central Metabolism
Organism: Peptococcus niger DSM 20475
3 reactions and 3 genes.
The model file names no subsystems; reactions are grouped by the subsystem or pathway that their identifiers have in BiGG, VMH, KEGG or MetaCyc, so a group may be only a fragment of its pathway.

1. Isobutyryl-CoA mutase (IBTMr), EC 5.4.99.13
   Butanoyl-CoA <=> Isobutyryl-CoA  (cytosol)

2. 3-oxoacid CoA-transferase (Succinyl-CoA: acetoacetate) (OCOAT1), EC 2.8.3.5
   Acetoacetate + Succinyl-CoA => Acetoacetyl-CoA + Succinate  (cytosol)
   Genes: WP_091791234.1 or WP_091791498.1

3. Pyruvate,phosphate dikinase. (PPDK), EC 2.7.9.1
   ATP + Phosphate + Pyruvate => AMP + H+ + Phosphoenolpyruvate + Diphosphate  (cytosol)
   Genes: WP_091792232.1